Organism: Collichthys lucidus. Proteins placed by automatic annotation (unreviewed entries).

Sub-pathway: S-adenosylmethioninamine from S-adenosyl-L-methionine
Step 1 of 1: adenosylmethionine decarboxylase (EC 4.1.1.50). Genes: D9C73_010033 (A0A4U5ULN7)
  S-adenosyl-L-methionine + H(+) = S-adenosyl 3-(methylsulfanyl)propylamine + CO2 [RHEA:15981]

Pathway: S-adenosylmethioninamine biosynthesis (amine and polyamine biosynthesis) in Collichthys lucidus.
